Murein Recycling in Anaerolinea thermolimosa IMO 1
Subsystem of EMBL GEMs Anaerolinea thermolimosa IMO 1, a genome-scale metabolic model of Anaerolinea thermolimosa IMO 1. It holds 18 reactions and 11 genes.
The model file names no subsystems; reactions are grouped by the subsystem or pathway that their identifiers have in BiGG, VMH, KEGG or MetaCyc, so a group may be only a fragment of its pathway.

reaction | equation | compartment | EC | gene rule | PMID
Murein D,D-endopeptidase (murein5px4p) (periplasm) | H2O + Two disacharide linked murein units, pentapeptide crosslinked tetrapeptide (A2pm->D-ala) (middle of chain) => Two linked disacharide pentapeptide and tetrapeptide murein units (uncrosslinked, middle of chain) | periplasm | - | - | -
Murein L,D-endopeptidase (murein3px3p) (periplasm) | H2O + Two disacharide linked murein units, tripeptide crosslinked tripeptide (A2pm->A2pm) (middle of chain) => Two linked disacharide tripeptide murein units (uncrosslinked, middle of chain) | periplasm | - | WP_062189285.1 or WP_062195061.1 or WP_062195858.1 or WP_062196524.1 or WP_062196526.1 | -
Murein lytic transglycosylase (murein3p3p) (periplasm) | Two linked disacharide tripeptide murein units (uncrosslinked, middle of chain) => 2 N-Acetyl-D-glucosamine(anhydrous)N-Acetylmuramyl-tripeptide | periplasm | - | WP_062193764.1 or WP_084001439.1 or WP_084001445.1 | -
GlcNAc-anhMurNAc tripeptide transport in via proton symport (periplasm) | N-Acetyl-D-glucosamine(anhydrous)N-Acetylmuramyl-tripeptide [periplasm] + H+ [periplasm] => N-Acetyl-D-glucosamine(anhydrous)N-Acetylmuramyl-tripeptide [cytosol] + H+ [cytosol] | several | - | - | -
N-Acetyl-D-glucosamine(anhydrous)N-Acetylmuramyl-tripeptide amidase | N-Acetyl-D-glucosamine(anhydrous)N-Acetylmuramyl-tripeptide + H2O => L-alanine-D-glutamate-meso-2,6-diaminoheptanedioate + N-Acetyl-D-glucosamine(anhydrous)N-Acetylmuramic acid | cytosol | - | - | -
L-alanyl-gamma-D-glutamyl-meso-diaminopimelate hydrolase | L-alanine-D-glutamate-meso-2,6-diaminoheptanedioate + H2O => Meso-2,6-Diaminoheptanedioate + L-alanine-D-glutamate | cytosol | - | - | -
L-alanyl-gamma-glutamate epimerase | L-alanine-D-glutamate <=> L-alanine-L-glutamate | cytosol | 5.1.1.20 | - | -
L-alanyl-gamma-L-glutamate peptidase | L-alanine-L-glutamate + H2O => L-Alanine + L-Glutamate | cytosol | 3.4.13.18 | WP_062189839.1 | -
UDP-N-acetylmuramate:L-alanyl-gamma-D-glutamyl-meso-diaminopimelate ligase | L-alanine-D-glutamate-meso-2,6-diaminoheptanedioate + ATP + UDP-N-acetylmuramate => ADP + H+ + Phosphate + UDP-N-acetylmuramoyl-L-alanyl-D-gamma-glutamyl-meso-2,6-diaminopimelate | cytosol | - | - | -
N-Acetyl-D-glucosamine(anhydrous)N-Acetylmuramyl beta -1,4-N-acetylglucosaminidase | N-Acetyl-D-glucosamine(anhydrous)N-Acetylmuramic acid + H2O => N-Acetyl-D-glucosamine + 1,6-anhydrous-N-Acetylmuramate | cytosol | - | WP_062189883.1 or WP_062189885.1 | -
N-acetylglucosamine kinase | N-Acetyl-D-glucosamine + ATP => N-Acetyl-D-glucosamine 6-phosphate + ADP + H+ | cytosol | 2.7.1.59 | - | -
1,6-anhydrous-N-Acetylmuramate kinase | 1,6-anhydrous-N-Acetylmuramate + ATP + H2O => N-acetylmuramate 6-phosphate + ADP + H+ | cytosol | - | - | -
N-Acetyl-D-glucosamine(anhydrous)N-Acetylmuramyl-tripeptide beta -1,4-N-acetylglucosaminidase | N-Acetyl-D-glucosamine(anhydrous)N-Acetylmuramyl-tripeptide + H2O => N-Acetyl-D-glucosamine + 1,6-anhydrous-N-Acetylmuramyl-tripeptide | cytosol | - | WP_062189883.1 or WP_062189885.1 | -
Anhydrous-N-Acetylmuramyl-tripeptide amidase | 1,6-anhydrous-N-Acetylmuramyl-tripeptide + H2O => L-alanine-D-glutamate-meso-2,6-diaminoheptanedioate + 1,6-anhydrous-N-Acetylmuramate | cytosol | - | - | -
Murein lytic transglycosylase (murein4p4p) (periplasm) | Two linked disacharide tetrapeptide murein units (uncrosslinked, middle of chain) => 2 N-Acetyl-D-glucosamine(anhydrous)N-Acetylmuramyl-tetrapeptide | periplasm | - | WP_062193764.1 or WP_084001439.1 or WP_084001445.1 | -
GlcNAc-anhMurNAc tetrapeptide transport in via proton symport (periplasm) | N-Acetyl-D-glucosamine(anhydrous)N-Acetylmuramyl-tetrapeptide [periplasm] + H+ [periplasm] => N-Acetyl-D-glucosamine(anhydrous)N-Acetylmuramyl-tetrapeptide [cytosol] + H+ [cytosol] | several | - | - | -
N-Acetyl-D-glucosamine(anhydrous)N-Acetylmuramyl-tetrapeptide beta -1,4-N-acetylglucosaminidase | N-Acetyl-D-glucosamine(anhydrous)N-Acetylmuramyl-tetrapeptide + H2O => N-Acetyl-D-glucosamine + 1,6-anhydrous-N-Acetylmuramyl-tetrapeptide | cytosol | - | WP_062189883.1 or WP_062189885.1 | -
Anhydrous-N-Acetylmuramyl-tetrapeptide L,D-carboxypeptidase | 1,6-anhydrous-N-Acetylmuramyl-tetrapeptide + H2O => D-Alanine + 1,6-anhydrous-N-Acetylmuramyl-tripeptide | cytosol | - | - | -

Genes: WP_062189883.1, WP_062189885.1, WP_062189839.1, WP_062189285.1, WP_062195061.1, WP_062195858.1, WP_062196524.1, WP_062196526.1, WP_062193764.1, WP_084001439.1, WP_084001445.1